Phospholipid metabolism in Cellulomonas composti

Class: Lipid metabolism. Proteins placed by automatic annotation (unreviewed entries).

Other members. Genes: CCO02nite_02140 (A0A511J6C6), CCO02nite_09560 (A0A511J8I7)
